DUMP biosynthesis in Paenibacillus albiflavus

Class: Pyrimidine metabolism. Proteins placed by automatic annotation (unreviewed entries).

Sub-pathway: dUMP from dCTP (dUTP route)
Step 2 of 2: dUTP diphosphatase (EC 3.6.1.23). Genes: dut (E0485_03890, A0A4R4EJ77)
  dUTP + H2O = dUMP + diphosphate + H(+) [RHEA:10248]
